Organism: Thermosulfidibacter takaii ABI70S6. Proteins placed by automatic annotation (unreviewed entries).

Member: tRNA (guanine(46)-N(7))-methyltransferase (EC 2.1.1.33). Genes: trmB (TST_1042, A0A0S3QU57)
  guanosine(46) in tRNA + S-adenosyl-L-methionine = N(7)-methylguanosine(46) in tRNA + S-adenosyl-L-homocysteine [RHEA:42708]

Pathway: N(7)-methylguanine-tRNA biosynthesis (trna modification) in Thermosulfidibacter takaii ABI70S6.
